Pyrimidine biosynthesis in Salinicola tamaricis F01

Genome GCF_003006155.1 (Gammaproteobacteria); 8 of 10 orthologous groups present.

- PyrB, Asparta (COG0540; Hte carbamoyltransferase, catalytic subunit): CN538_RS06585 (WP_035470717.1, 346 aa)
- PyrC, Dihydroorotase (COG0418; EC 3.5.2.3): CN538_RS07835 (WP_106419075.1, 349 aa)
  (S)-dihydroorotate + H2O = N-carbamoyl-L-aspartate + H(+)
- PyrD, Dihydroorotate dehydrogenase (COG0167; EC 1.3.5.2): CN538_RS14360 (WP_106419878.1, 343 aa)
  (S)-dihydroorotate + a quinone = orotate + a quinol
- PyrF, Orotidine-5'-phosphate decarboxylase (COG0284; EC 4.1.1.23): CN538_RS19185 (WP_106420721.1, 234 aa)
  orotidine 5'-phosphate + H(+) = UMP + CO2
- Adk, Adenylate kinase (COG0563; EC 2.7.4.3): CN538_RS13475 (WP_106419762.1, 218 aa)
  AMP + ATP = 2 ADP
- PyrH, Uridylate kinase (COG0528; EC 2.7.4.22): CN538_RS10970 (WP_035472500.1, 248 aa)
  UMP + ATP = UDP + ADP
- Ndk, Nucleoside diphosphate kinase (COG0105; EC 2.7.4.6): CN538_RS13200 (WP_106419732.1, 142 aa)
  (1) a ribonucleoside 5'-diphosphate + ATP = a ribonucleoside 5'-triphosphate + ADP. (2) a 2'-deoxyribonucleoside 5'-diphosphate + ATP = a 2'-deoxyribonucleoside 5'-triphosphate + ADP
- PyrG, CTP synthase (UTP-ammonia lyase) (COG0504; EC 6.3.4.2): CN538_RS11340 (WP_106419491.1, 552 aa)
  UTP + L-glutamine + ATP + H2O = CTP + L-glutamate + ADP + phosphate + 2 H(+)
Not found in this genome: AllB (COG0044), PyrE (COG0461)
